# Phagosome - Trichophyton verrucosum
KEGG pathway tve04145
Organism: Trichophyton verrucosum (Eukaryotes > Fungi > Ascomycetes > Eurotiomycetes)
The steps and any description are KEGG's general ones. This genome's genes are matched to them by orthology.
Class: Cellular Processes > Transport and catabolism

Phagocytosis is the process of taking in relatively large particles by a cell, and is a central mechanism in the tissue remodeling, inflammation, and defense against infectious agents. A phagosome is formed when the specific receptors on the phagocyte surface recognize ligands on the particle surface. After formation, nascent phagosomes progressively acquire digestive characteristics. This maturation of phagosomes involves regulated interaction with the other membrane organelles, including recycling endosomes, late endosomes and lysosomes. The fusion of phagosomes and lysosomes releases toxic products that kill most bacteria and degrade them into fragments. However, some bacteria have strategies to escape the bactericidal mechanisms associated with phagocytosis and survive within host phagocytes.

Interactions and regulation (reference wiring, genes placed by orthology):
TRV_06778 [RAB5B] binds TRV_02431 [PIK3C3].
The complex of TRV_03184 [DYNC1H]/TRV_00577 [DYNC1I]/TRV_02419 [DYNC1LI] + TRV_03179 [RAB7A] binds the complex of TRV_02183 [TUBA] + TRV_05546 [TUBB].
TRV_02183 [TUBA] binds TRV_05546 [TUBB].

Genes:
TRV_07002: hypothetical protein [K08517]
TRV_02606: hypothetical protein [K20131]
TRV_06778: hypothetical protein [K07888]
TRV_02431: hypothetical protein [K00914; EC 2.7.1.137]
TRV_02307: hypothetical protein [K12182]
TRV_03783: hypothetical protein [K02147]
TRV_04946: hypothetical protein [K02148]
TRV_03162: hypothetical protein [K02149]
TRV_05848: hypothetical protein [K02150]
TRV_03644: hypothetical protein [K02152]
TRV_05055: hypothetical protein [K02154]
TRV_05884: hypothetical protein [K02146]
TRV_08003: hypothetical protein [K02144]
TRV_01342: vacuolar ATPase proteolipid subunit c, putative [K02155]
TRV_01381: hypothetical protein [K03661]
TRV_03109: hypothetical protein [K20195]
TRV_03179: hypothetical protein [K07897; EC 3.6.5.2]
TRV_03184: hypothetical protein [K10413]
TRV_00577: hypothetical protein [K10415]
TRV_02419: hypothetical protein [K10416]
TRV_01761: hypothetical protein [K04648]
TRV_04299: hypothetical protein [K10426]
TRV_00944: hypothetical protein [K10427]
TRV_04078: hypothetical protein [K16575]
TRV_02183: hypothetical protein [K07374]
TRV_05546: tubulin beta subunit [K07375]
TRV_04789: hypothetical protein [K20183]
TRV_00609: hypothetical protein [K20179]
TRV_03378: hypothetical protein [K20184]
TRV_02895: hypothetical protein [K20180]
TRV_04865: hypothetical protein [K20181]
TRV_05355: hypothetical protein [K20182]
TRV_01658: hypothetical protein [K00921; EC 2.7.1.150]
TRV_01213: vacuolar sorting receptor (Mrl1), putative [K10089]
TRV_03333: hypothetical protein [K10956]
TRV_03812: hypothetical protein [K09481]
TRV_01645: hypothetical protein [K08054]
TRV_03949: hypothetical protein [K21421; EC 1.-.-.-]
TRV_02036: hypothetical protein [K04392]
TRV_04411: hypothetical protein [K08334]
TRV_02746: hypothetical protein [K21249]
TRV_01419: hypothetical protein [K08333; EC 2.7.11.1]
TRV_01085: hypothetical protein [K08341]
TRV_05524: autophagy cysteine endopeptidase Atg4, putative [K08342; EC 3.4.22.-]
TRV_05295: autophagy protein Apg5, putative [K08339]
TRV_03048: hypothetical protein [K08337]
TRV_06847: hypothetical protein [K08343]
TRV_03414: hypothetical protein [K08515]
TRV_03656: hypothetical protein [K01077; EC 3.1.3.1]
TRV_06682: hypothetical protein [K01077; EC 3.1.3.1]
